Organism: Faecalitalea cylindroides. Proteins placed by automatic annotation (unreviewed entries).

Member: beta-ketoacyl-[acyl-carrier-protein] synthase III (EC 2.3.1.180). Genes: fabH (B5F14_09150, A0A1Y4LKC9)
  malonyl-[ACP] + acetyl-CoA + H(+) = 3-oxobutanoyl-[ACP] + CO2 + CoA [RHEA:12080]
Member: 3-oxoacyl-[acyl-carrier-protein] reductase (EC 1.1.1.100). Genes: B5F14_09130 (A0A1Y4LKC8)
  a (3R)-hydroxyacyl-[ACP] + NADP(+) = a 3-oxoacyl-[ACP] + NADPH + H(+) [RHEA:17397]
Member: beta-ketoacyl-[acyl-carrier-protein] synthase I (EC 2.3.1.41); beta-ketoacyl-[acyl-carrier-protein] synthase II (EC 2.3.1.179). Genes: B5F14_09125 (A0A1Y4LKD2)
  a fatty acyl-[ACP] + malonyl-[ACP] + H(+) = a 3-oxoacyl-[ACP] + holo-[ACP] + CO2 [RHEA:22836]
  (9Z)-hexadecenoyl-[ACP] + malonyl-[ACP] + H(+) = 3-oxo-(11Z)-octadecenoyl-[ACP] + holo-[ACP] + CO2 [RHEA:55040]
Other members. Genes: acpP (B5F14_09175, A0A1Y4LKD8), B5F14_09170 (A0A1Y4LS97)

Pathway: fatty acid biosynthesis (lipid metabolism) in Faecalitalea cylindroides.
